EMBL GEMs Actinokineospora inagensis DSM 44258: Reactions with no subsystem
Organism: Actinokineospora inagensis DSM 44258
24 reactions and 15 genes.

1. 3 hydroxyacyl CoA dehydratase  3 hydroxydodecanoyl CoA (ECOAH5_2)
   (S)-3-Hydroxydodecanoyl-CoA <=> H2O + Trans Dodec 2 enoyl CoA  (cytosol)
   Genes: WP_026426139.1

2. NAD(P)H-flavin oxidoreductase (FLDO), EC 1.5.1.39
   Reduced FMN + NADP+ => FMN + H+ + NADPH  (cytosol)
   Genes: WP_026422923.1

3. 3 hydroxyacyl CoA dehydrogenase  acetoacetyl CoA (HACD1_2)
   Acetoacetyl-CoA + H+ + NADH <=> NAD+ + S 3 Hydroxybutyryl CoA  (cytosol)
   Genes: WP_051385663.1

4. 3 hydroxyacyl CoA dehydratase  3 hydroxybutanoyl CoA (ECOAH1_2)
   S 3 Hydroxybutyryl CoA <=> Crotonoyl-CoA + H2O  (cytosol)
   Genes: WP_026426139.1

5. HOPNTAL3, EC 4.1.3.39
   4-Hydroxy-2-oxopentanoate => Acetaldehyde + Pyruvate  (cytosol)
   Genes: WP_026421180.1

6. Acetohydroxy acid isomeroreductase (KARA1i), EC 1.1.1.86
   (S)-2-Acetolactate + H+ + NADPH => (R)-2,3-Dihydroxy-3-methylbutanoate + NADP+  (cytosol)
   Genes: WP_026425418.1

7. 3-ketoacyl-CoA thiolase (KAT2), EC 2.3.1.9
   3-Oxohexanoyl-CoA + CoA => Acetyl-CoA + Butanoyl-CoA  (cytosol)
   Genes: WP_026423227.1 or WP_051385465.1

8. Hydroxymethylglutaryl CoA synthase (ir) (HMGCOASi), EC 2.3.3.10
   Acetoacetyl-CoA + Acetyl-CoA + H2O => CoA + H+ + Hydroxymethylglutaryl CoA  (cytosol)

9. 3-ketoacyl-CoA thiolase (KAT3), EC 2.3.1.9
   3-Oxooctanoyl-CoA + CoA => Acetyl-CoA + Hexanoyl-CoA (n-C6:0CoA)  (cytosol)
   Genes: WP_026423227.1 or WP_051385465.1

10. 3-ketoacyl-CoA thiolase (KAT4), EC 2.3.1.9
   3-Oxodecanoyl-CoA + CoA => Acetyl-CoA + Octanoyl-CoA (n-C8:0CoA)  (cytosol)
   Genes: WP_026423227.1 or WP_051385465.1

11. 3-ketoacyl-CoA thiolase (KAT5), EC 2.3.1.9
   3-Oxododecanoyl-CoA + CoA => Acetyl-CoA + Decanoyl-CoA (n-C10:0CoA)  (cytosol)
   Genes: WP_026423227.1 or WP_051385465.1

12. 3-ketoacyl-CoA thiolase (KAT6), EC 2.3.1.9
   3-Oxotetradecanoyl-CoA + CoA => Acetyl-CoA + Dodecanoyl-CoA (n-C12:0CoA)  (cytosol)
   Genes: WP_026423227.1 or WP_051385465.1

13. 3-ketoacyl-CoA thiolase (KAT7), EC 2.3.1.9
   3-Oxohexadecanoyl-CoA + CoA => Acetyl-CoA + Tetradecanoyl-CoA (n-C14:0CoA)  (cytosol)
   Genes: WP_026423227.1 or WP_051385465.1

14. NADH oxidase (NOX), EC 1.6.3.3
   H+ + NADH + O2 => Hydrogen peroxide + NAD+  (cytosol)
   Genes: WP_026423828.1 and WP_026425008.1

15. Phosphoglycerate mutase (PGM_1), EC 5.4.2.12
   3-Phospho-D-glycerate <=> D-Glycerate 2-phosphate  (cytosol)
   Genes: WP_026422719.1 or WP_035305735.1

16. PPGKr, EC 3.1.3.9
   D-Glucose 6-phosphate + H2O => D-Glucose + Phosphate  (cytosol)
   Genes: WP_026421538.1

17. Phosphonate hydrogenase (periplasm) (PPTHpp)
   H2O + Phosphonate => H2 + Phosphate  (periplasm)
   Genes: WP_026424842.1

18. SCYSSL (SCYSSL_1)
   2 Reduced glutathione + S-Sulfo-L-cysteine <=> L-Cysteine + Oxidized glutathione + H+ + Sulfite  (cytosol)

19. Cysteine lyase (nadph) (CYSLY3)
   L-Cysteine + H+ + NADPH => L-Alanine + Hydrogen sulfide + NADP+  (cytosol)
   Genes: WP_084467272.1

20. Biomass reaction (Growth)
   0.000215957 10-Formyltetrahydrofolate + 0.497466 L-Alanine + 0.000215957 S-Adenosyl-L-methionine + 0.286451 L-Arginine + 0.233442 L-Asparagine + 0.233442 L-Aspartate + 52.4155 ATP + 0.00504062 Calcium + 0.00504062 Chloride + 0.000557809 CoA + 9.68419e-05 Co2+ + 0.129292 CTP + 0.000686609 Cu2+ + 0.0886878 L-Cysteine + 0.0253397 DATP + 0.0261638 DCTP + 0.0261638 DGTP + 0.0253397 DTTP + 0.000215957 FAD + 0.00650293 Fe2+ + 0.00756142 Fe3+ + 0.254849 L-Glutamine + 0.254849 L-Glutamate + 0.59329 Glycine + 0.208303 GTP + 47.0666 H2O + 0.0917461 L-Histidine + 0.281354 L-Isoleucine + 0.189029 Potassium + 0.436303 L-Leucine + 0.332324 L-Lysine + 0.148832 L-Methionine + 0.00840103 Magnesium + 0.000215957 5,10-Methylenetetrahydrofolate + 0.000669178 Mn2+ + 9.68419e-05 Menaquinol 8 + 0.00177318 NAD+ + 0.000432883 NADP+ + 0.179414 L-Phenylalanine + 0.214074 L-Proline + 0.000215957 Pyridoxal 5'-phosphate + 0.000215957 Riboflavin + 0.208977 L-Serine + 0.004201 Sulfate + 0.000215957 5,6,7,8-Tetrahydrofolate + 0.000215957 Thiamine diphosphate + 0.245675 L-Threonine + 0.0550478 L-Tryptophan + 0.133541 L-Tyrosine + 0.0968419 Undecaprenyl-diphospho-N-acetylmuramoyl-(N-acetylglucosamine)-L-ala-D-glu-meso-2,6-diaminopimeloyl-D-ala-D-ala + 0.139553 UTP + 0.409798 L-Valine + 0.000330231 Zinc => 52.2462 ADP + 52.2462 H+ + 52.242 Phosphate + 0.749462 Diphosphate  (cytosol)

21. O succinylhomoserine lyase  L cysteine (SHSL1_1)
   L-Cysteine + O-Succinyl-L-homoserine => H+ + Succinate + L Cystathionine  (cytosol)

22. Cystathionine g lyase (CYSTGL_1)
   H2O + L Cystathionine => 2-Oxobutanoate + L-Cysteine + Ammonium  (cytosol)
   Genes: WP_026421222.1

23. Cystathionine b lyase (CYSTL_1)
   H2O + L Cystathionine => L-Homocysteine + Ammonium + Pyruvate  (cytosol)
   Genes: WP_026421222.1

24. Cystathionine b synthase (CYSTS_2)
   L-Homocysteine + L-Serine => H2O + L Cystathionine  (cytosol)